Os01g0857400
Organism: Oryza sativa Japonica Group

Ligands in cell-cell communication lists:
1. Os02g0634700: listed by PlantPhoneDB; from orthologs
2. Q6H7I6: listed by PlantPhoneDB; from orthologs